Organism: Dyadobacter jiangsuensis. Proteins placed by automatic annotation (unreviewed entries).

Sub-pathway: D-glyceraldehyde 3-phosphate and glycerone phosphate from D-glucose
Step 2 of 4: glucose-6-phosphate isomerase (EC 5.3.1.9). Genes: pgi (CLV60_114200, A0A2P8FRP9)
  alpha-D-glucose 6-phosphate = beta-D-fructose 6-phosphate [RHEA:11816]
Step 3 of 4: 6-phosphofructokinase (EC 2.7.1.11). Genes: CLV60_111194 (A0A2P8FVJ0)
  beta-D-fructose 6-phosphate + ATP = beta-D-fructose 1,6-bisphosphate + ADP + H(+) [RHEA:16109]
Step 4 of 4: fructose-bisphosphate aldolase (EC 4.1.2.13). Genes: CLV60_110209 (A0A2P8FWY0)
  beta-D-fructose 1,6-bisphosphate = D-glyceraldehyde 3-phosphate + dihydroxyacetone phosphate [RHEA:14729]

Sub-pathway: D-glyceraldehyde 3-phosphate from glycerone phosphate
Step 1 of 1: triose-phosphate isomerase (EC 5.3.1.1). Genes: tpiA (CLV60_12415, A0A2P8FEW5)
  D-glyceraldehyde 3-phosphate = dihydroxyacetone phosphate [RHEA:18585]

Sub-pathway: pyruvate from D-glyceraldehyde 3-phosphate
Step 2 of 5: phosphoglycerate kinase (EC 2.7.2.3). Genes: pgk (CLV60_110218, A0A2P8FWZ0)
  (2R)-3-phosphoglycerate + ATP = (2R)-3-phospho-glyceroyl phosphate + ADP [RHEA:14801]
Step 3 of 5: phosphoglycerate mutase (2,3-diphosphoglycerate-dependent) (EC 5.4.2.11); phosphoglycerate mutase (2,3-diphosphoglycerate-independent) (EC 5.4.2.12). Genes: gpmI (CLV60_102420, A0A2P8GFE7)
  (2R)-2-phosphoglycerate = (2R)-3-phosphoglycerate [RHEA:15901]
Step 4 of 5: phosphopyruvate hydratase (EC 4.2.1.11). Genes: eno (CLV60_102418, A0A2P8GFE6)
  (2R)-2-phosphoglycerate = phosphoenolpyruvate + H2O [RHEA:10164]
Step 5 of 5: pyruvate kinase (EC 2.7.1.40). Genes: CLV60_10526 (A0A2P8G5D4)
  pyruvate + ATP = phosphoenolpyruvate + ADP + H(+) [RHEA:18157]

Pathway: glycolysis (carbohydrate degradation) in Dyadobacter jiangsuensis.
